Protein biosynthesis > translation initiation > Pre-Initiation Complex (PIC) module > eIF3 mRNA-to-PIC binding complex > component eIF3m
Ananas comosus, MapMan bin assignment (PLAZA 5.0)

Identifier: 17.4.1.3.13
Parent bin: Protein biosynthesis > translation initiation > Pre-Initiation Complex (PIC) module > eIF3 mRNA-to-PIC binding complex

Genes assigned to this bin (1):
- LOC109726799 (eukaryotic translation initiation factor 3 subunit M-like)
